# One carbon pool by folate - Chenggangzhangella methanolivorans
KEGG pathway cmet00670
Organism: Chenggangzhangella methanolivorans (Prokaryotes > Bacteria > Alphaproteobacteria > Chenggangzhangella)
Genes are placed on KEGG's reference pathway by orthology. The organism may not use every step.
Only part of this genome's gene assignments is listed here.
Class: Metabolism > Metabolism of cofactors and vitamins

[C1-unit interconversion, prokaryotes (module M00140, partly present)]
Step 1: Tetrahydrofolate <=> 5,10-Methylenetetrahydrofolate. 5,10-Methylenetetrahydrofolate + Glycine + H2O <=> Tetrahydrofolate + L-Serine (R00945, EC 2.1.2.1). Catalysed by glycine hydroxymethyltransferase: K6K41_00990.
Step 2: 5,10-Methylenetetrahydrofolate <=> 5,10-Methenyltetrahydrofolate. 5,10-Methylenetetrahydrofolate + NADP+ <=> 5,10-Methenyltetrahydrofolate + NADPH (R01220, EC 1.5.1.5). Catalysed by methylenetetrahydrofolate/methylenetetrahydromethanopterin dehydrogenase (NADP+): K6K41_15055; methylenetetrahydrofolate dehydrogenase (NADP+) / methenyltetrahydrofolate cyclohydrolase: folD (K6K41_20110).
Step 3: 5,10-Methenyltetrahydrofolate <=> 10-Formyltetrahydrofolate. 5,10-Methenyltetrahydrofolate + H2O <=> 10-Formyltetrahydrofolate + H+ (R01655, EC 3.5.4.9). Catalysed by methylenetetrahydrofolate dehydrogenase (NADP+) / methenyltetrahydrofolate cyclohydrolase: folD.
Step 4: 10-Formyltetrahydrofolate <=> Tetrahydrofolate. Reaction R00943.

[Methionine degradation (module M00035, partly present)]
Step 1: L-Methionine => S-Adenosyl-L-methionine. Orthophosphate + Diphosphate + S-Adenosyl-L-methionine <=> ATP + L-Methionine + H2O (R00177, EC 2.5.1.6). Catalysed by S-adenosylmethionine synthetase: metK (K6K41_15380).
Step 2: S-Adenosyl-L-methionine => S-Adenosyl-L-homocysteine. S-Adenosyl-L-methionine + DNA cytosine <=> S-Adenosyl-L-homocysteine + 5-Methylcytosine in DNA (R04858, EC 2.1.1.37). Catalysed by DNA (cytosine-5)-methyltransferase 1: K6K41_17765.
Step 3: S-Adenosyl-L-homocysteine => L-Homocysteine. S-Adenosyl-L-homocysteine + H2O <=> Adenosine + L-Homocysteine (R00192, EC 3.13.2.1). Catalysed by adenosylhomocysteinase: ahcY (K6K41_06685).
Step 4: L-Serine + L-Homocysteine => L-Cystathionine. Reaction R01290.

[Further reactions]
- Tetrahydrofolate <=> 5,10-Methylenetetrahydrofolate. [Protein]-S8-aminomethyldihydrolipoyllysine + Tetrahydrofolate <=> Dihydrolipoylprotein + 5,10-Methylenetetrahydrofolate + Ammonia (R04125, EC 2.1.2.10). Catalysed by glycine cleavage system T protein (aminomethyltransferase): gcvT (K6K41_01875), gcvT (K6K41_13400), K6K41_17910, K6K41_17920.
- 5,10-Methylenetetrahydrofolate <=> Dihydrofolate. dUMP + 5,10-Methylenetetrahydrofolate <=> Dihydrofolate + dTMP (R02101, EC 2.1.1.45). Catalysed by thymidylate synthase: K6K41_03215.
- Dihydrofolate <=> Tetrahydrofolate. Tetrahydrofolate + NAD+ <=> Dihydrofolate + NADH + H+ (R00936, EC 1.5.1.3). Catalysed by dihydrofolate reductase: K6K41_03200.
- Dihydrofolate <=> Tetrahydrofolate. Tetrahydrofolate + NADP+ <=> Dihydrofolate + NADPH + H+ (R00939, EC 1.5.1.3). Catalysed by dihydrofolate reductase: K6K41_03200.
- 5,10-Methylenetetrahydrofolate => 5-Methyltetrahydrofolate. 5-Methyltetrahydrofolate + NAD+ <=> 5,10-Methylenetetrahydrofolate + NADH + H+ (R07168, EC 1.5.1.54). Catalysed by methylenetetrahydrofolate reductase (NADH): K6K41_20040, metF (K6K41_21805).
- 5,10-Methenyltetrahydrofolate => Folinic acid. Folinic acid <=> 5,10-Methenyltetrahydrofolate + H2O (R02300, EC 2.1.2.10). Catalysed by glycine cleavage system T protein (aminomethyltransferase): gcvT, K6K41_17910, K6K41_17920.
- 5,10-Methenyltetrahydrofolate => Tetrahydrofolate. 5'-Phosphoribosylglycinamide + 5,10-Methenyltetrahydrofolate + H2O <=> 5'-Phosphoribosyl-N-formylglycinamide + Tetrahydrofolate (R04326, EC 2.1.2.2). Catalysed by phosphoribosylglycinamide formyltransferase 1: purN (K6K41_26405).
- 10-Formyltetrahydrofolate => Tetrahydrofolate. 10-Formyltetrahydrofolate + H2O <=> Formate + Tetrahydrofolate (R00944, EC 3.5.1.10). Catalysed by formyltetrahydrofolate deformylase: purU (K6K41_20105).
- 10-Formyltetrahydrofolate <=> Tetrahydrofolate. 10-Formyltetrahydrofolate + 5'-Phosphoribosylglycinamide <=> Tetrahydrofolate + 5'-Phosphoribosyl-N-formylglycinamide (R04325, EC 2.1.2.2). Catalysed by phosphoribosylglycinamide formyltransferase 1: purN.
- 10-Formyltetrahydrofolate <=> Tetrahydrofolate. 10-Formyltetrahydrofolate + 1-(5'-Phosphoribosyl)-5-amino-4-imidazolecarboxamide <=> Tetrahydrofolate + 1-(5'-Phosphoribosyl)-5-formamido-4-imidazolecarboxamide (R04560, EC 2.1.2.3). Catalysed by phosphoribosylaminoimidazolecarboxamide formyltransferase / IMP cyclohydrolase: purH (K6K41_14680).
- Folate => Tetrahydrofolate. Tetrahydrofolate + 2 NAD+ <=> Folate + 2 NADH + 2 H+ (R00937, EC 1.5.1.3). Catalysed by dihydrofolate reductase: K6K41_03200.
- Folate => Tetrahydrofolate. Tetrahydrofolate + 2 NADP+ <=> Folate + 2 NADPH + 2 H+ (R00940, EC 1.5.1.3). Catalysed by dihydrofolate reductase: K6K41_03200.
- Folate <=> Dihydrofolate. Dihydrofolate + NAD+ <=> Folate + NADH + H+ (R02235, EC 1.5.1.3). Catalysed by dihydrofolate reductase: K6K41_03200.
- Folate <=> Dihydrofolate. Dihydrofolate + NADP+ <=> Folate + NADPH + H+ (R02236, EC 1.5.1.3). Catalysed by dihydrofolate reductase: K6K41_03200.

[Other genes on the map]
- lpdA (K6K41_18960): dihydrolipoyl dehydrogenase [K00382; EC 1.8.1.4]
- lpdA (K6K41_26740): dihydrolipoyl dehydrogenase [K00382; EC 1.8.1.4]
